Pyridoxine 5'-phosphate biosynthesis in Galleria mellonella

Class: Cofactor biosynthesis. Proteins placed by automatic annotation (unreviewed entries).

Sub-pathway: pyridoxine 5'-phosphate from D-erythrose 4-phosphate
Step 3 of 5: phosphoserine transaminase (EC 2.6.1.52). Genes: PSAT1 (A0A3G1T1N2)
  4-(phosphooxy)-L-threonine + 2-oxoglutarate = (R)-3-hydroxy-2-oxo-4-phosphooxybutanoate + L-glutamate [RHEA:16573]
  O-phospho-L-serine + 2-oxoglutarate = 3-phosphooxypyruvate + L-glutamate [RHEA:14329]

Not placed at a step:
Other members. Genes: LOC113515420 (A0A6J1WSP6)
